[NiFe] hydrogenase maturation in Blautia obeum A2-162

Class: Protein modification. Proteins placed by automatic annotation (unreviewed entries).

Member. Genes: CK5_16560 (D4LQK4)
  C-terminal L-cysteinyl-[HypE protein] + carbamoyl phosphate + ATP + H2O = C-terminal S-carboxamide-L-cysteinyl-[HypE protein] + AMP + phosphate + diphosphate + H(+) [RHEA:55636]
